Organism: Hydrotalea sandarakina. Proteins placed by automatic annotation (unreviewed entries).

Sub-pathway: L-leucine from 3-methyl-2-oxobutanoate
Step 2 of 4: 3-isopropylmalate dehydratase (EC 4.2.1.33). Genes: LX80_01460 (A0A2W7RVB1), leuC (LX80_01461, A0A2W7S6A4)
  (2R,3S)-3-isopropylmalate = (2S)-2-isopropylmalate [RHEA:32287]
Step 3 of 4: 3-isopropylmalate dehydrogenase (EC 1.1.1.85). Genes: leuB (LX80_01458, A0A2W7RR13), leuB (LX80_01176, A0A2W7RSU3)
  (2R,3S)-3-isopropylmalate + NAD(+) = 4-methyl-2-oxopentanoate + CO2 + NADH [RHEA:32271]
Step 4 of 4: branched-chain-amino-acid transaminase (EC 2.6.1.42). Genes: LX80_00962 (A0A2W7RW99)
  L-leucine + 2-oxoglutarate = 4-methyl-2-oxopentanoate + L-glutamate [RHEA:18321]
  L-valine + 2-oxoglutarate = 3-methyl-2-oxobutanoate + L-glutamate [RHEA:24813]
  L-isoleucine + 2-oxoglutarate = (S)-3-methyl-2-oxopentanoate + L-glutamate [RHEA:24801]
Step 4 of 4: branched-chain-amino-acid transaminase (EC 2.6.1.42). Genes: ilvE (LX80_01177, A0A2W7TJX5)
  L-isoleucine + 2-oxoglutarate = (S)-3-methyl-2-oxopentanoate + L-glutamate [RHEA:24801]
  L-leucine + 2-oxoglutarate = 4-methyl-2-oxopentanoate + L-glutamate [RHEA:18321]
  L-valine + 2-oxoglutarate = 3-methyl-2-oxobutanoate + L-glutamate [RHEA:24813]

Pathway: L-leucine biosynthesis (amino-acid biosynthesis) in Hydrotalea sandarakina.
